A KEGG organism pathway
Organism: Corynebacterium halotolerans (Prokaryotes > Bacteria > Actinomycetota > Corynebacterium)
The steps and any description are KEGG's general ones. This genome's genes are matched to them by orthology.

Reaction sequence 1 (genes listed for only part of it)
Step 1: L-Aspartate => 4-Phospho-L-aspartate. ATP + L-Aspartate <=> ADP + 4-Phospho-L-aspartate (R00480, EC 2.7.2.4). Catalysed by aspartate kinase: A605_01565.
Step 2: 4-Phospho-L-aspartate => L-Aspartate 4-semialdehyde. L-Aspartate 4-semialdehyde + Orthophosphate + NADP+ <=> 4-Phospho-L-aspartate + NADPH + H+ (R02291, EC 1.2.1.11). Catalysed by aspartate-semialdehyde dehydrogenase: A605_01575.
Step 3: L-Aspartate 4-semialdehyde <=> L-Homoserine. L-Homoserine + NAD+ <=> L-Aspartate 4-semialdehyde + NADH + H+ (R01773, EC 1.1.1.3). Catalysed by homoserine dehydrogenase: A605_06015. Alternatively: L-Homoserine + NADP+ <=> L-Aspartate 4-semialdehyde + NADPH + H+ (R01775, EC 1.1.1.3). Catalysed by homoserine dehydrogenase: A605_06015.
Step 4: L-Homoserine <=> O-Succinyl-L-homoserine. Succinyl-CoA + L-Homoserine <=> CoA + O-Succinyl-L-homoserine (R01777, EC 2.3.1.46). Catalysed by homoserine O-acetyltransferase/O-succinyltransferase: metX (A605_03110), A605_09965.
Step 5: O-Succinyl-L-homoserine => L-Cystathionine. O-Succinyl-L-homoserine + L-Cysteine <=> L-Cystathionine + Succinate (R03260, EC 2.5.1.48). Catalysed by cystathionine gamma-synthase: A605_11295.
Step 6: From the product of step 3: L-Homoserine => O-Phospho-L-homoserine. ATP + L-Homoserine <=> ADP + O-Phospho-L-homoserine (R01771, EC 2.7.1.39). Catalysed by homoserine kinase: A605_06020.
Step 7: O-Phospho-L-homoserine => L-Cystathionine. Reaction R13363. No gene is listed for this step.
Step 8: L-Cystathionine => L-Homocysteine. L-Cystathionine + H2O <=> L-Homocysteine + Ammonia + Pyruvate (R01286, EC 4.4.1.13). Catalysed by cysteine-S-conjugate beta-lyase: A605_10510.
Step 9: L-Homocysteine => L-Methionine. 5-Methyltetrahydropteroyltri-L-glutamate + L-Homocysteine <=> Tetrahydropteroyltri-L-glutamate + L-Methionine (R04405, EC 2.1.1.14). Catalysed by 5-methyltetrahydropteroyltriglutamate--homocysteine methyltransferase: A605_00075, A605_09325, A605_09330.

Reaction sequence 2
Step 1: L-Serine <=> O-Acetyl-L-serine. L-Serine + Acetyl-CoA <=> O-Acetyl-L-serine + CoA (R00586, EC 2.3.1.30). Catalysed by serine O-acetyltransferase: A605_11755.
Step 2: O-Acetyl-L-serine + Hydrogen sulfide => L-Cysteine. O-Acetyl-L-serine + Hydrogen sulfide <=> L-Cysteine + Acetate (R00897, EC 2.5.1.47). Catalysed by cysteine synthase: A605_11750.

Reaction sequence 3 (genes listed for only part of it)
Step 1: L-Methionine => S-Adenosyl-L-methionine. Orthophosphate + Diphosphate + S-Adenosyl-L-methionine <=> ATP + L-Methionine + H2O (R00177, EC 2.5.1.6). Catalysed by S-adenosylmethionine synthetase: A605_07785.
Step 2: S-Adenosyl-L-methionine => S-Adenosyl-L-homocysteine. Reaction R04858. No gene is listed for this step.
Step 3: S-Adenosyl-L-homocysteine => L-Homocysteine. S-Adenosyl-L-homocysteine + H2O <=> Adenosine + L-Homocysteine (R00192, EC 3.13.2.1). Catalysed by adenosylhomocysteinase: A605_03710.
Step 4: L-Serine + L-Homocysteine => L-Cystathionine. Reaction R01290. No gene is listed for this step.

Further reactions
* S-Adenosylmethioninamine => 5'-Methylthioadenosine. S-Adenosylmethioninamine + Putrescine <=> 5'-Methylthioadenosine + Spermidine (R01920, EC 2.5.1.16). Catalysed by spermidine synthase: A605_12320.
* 5'-Methylthioadenosine => 5-Methylthio-D-ribose. 5'-Methylthioadenosine + H2O <=> Adenine + 5-Methylthio-D-ribose (R01401, EC 3.2.2.9). Catalysed by adenosylhomocysteine nucleosidase: A605_12775.
* 5'-Methylthioadenosine => S-Methyl-5-thio-D-ribose 1-phosphate. 5'-Methylthioadenosine + Orthophosphate <=> Adenine + S-Methyl-5-thio-D-ribose 1-phosphate (R01402, EC 2.4.2.28). Catalysed by purine-nucleoside/S-methyl-5'-thioadenosine phosphorylase / adenosine deaminase: A605_09440.
* S-Adenosyl-L-homocysteine => S-Ribosyl-L-homocysteine. S-Adenosyl-L-homocysteine + H2O <=> S-Ribosyl-L-homocysteine + Adenine (R00194, EC 3.2.2.9). Catalysed by adenosylhomocysteine nucleosidase: A605_12775.
* Methanethiol => L-Methionine. O-Acetyl-L-homoserine + Methanethiol <=> L-Methionine + Acetate (R00651, EC 2.5.1.49). Catalysed by O-acetylhomoserine (thiol)-lyase: A605_03125.
* L-Homoserine => O-Acetyl-L-homoserine. Acetyl-CoA + L-Homoserine <=> CoA + O-Acetyl-L-homoserine (R01776, EC 2.3.1.31). Catalysed by homoserine O-acetyltransferase/O-succinyltransferase: metX, A605_09965.
* O-Acetyl-L-homoserine => L-Homocysteine. O-Acetyl-L-homoserine + Hydrogen sulfide <=> L-Homocysteine + Acetate (R01287, EC 2.5.1.49). Catalysed by O-acetylhomoserine (thiol)-lyase: A605_03125.
* O-Acetyl-L-homoserine => L-Homocysteine. O-Acetyl-L-homoserine + Thiosulfate + Thioredoxin + H+ <=> L-Homocysteine + Sulfite + Thioredoxin disulfide + Acetate (R02026). Catalysed by cystathionine gamma-synthase: A605_11295; O-acetylhomoserine (thiol)-lyase: A605_03125.
* O-Acetyl-L-homoserine => L-Cystathionine. O-Acetyl-L-homoserine + L-Cysteine <=> L-Cystathionine + Acetate (R03217, EC 2.5.1.48). Catalysed by cystathionine gamma-synthase: A605_11295.
* O-Succinyl-L-homoserine => 2-Oxobutanoate. O-Succinyl-L-homoserine + H2O <=> 2-Oxobutanoate + Succinate + Ammonia (R00999, EC 2.5.1.48). Catalysed by cystathionine gamma-synthase: A605_11295.
* 2-Oxobutanoate <=> (S)-2-Aminobutanoate. (S)-2-Aminobutanoate + 2-Oxoglutarate <=> 2-Oxobutanoate + L-Glutamate (R10991, EC 2.6.1.42). Catalysed by branched-chain amino acid aminotransferase: A605_09655.
* O-Succinyl-L-homoserine => L-Homocysteine. O-Succinyl-L-homoserine + Hydrogen sulfide <=> L-Homocysteine + Succinate (R01288, EC 2.5.1.48). Catalysed by cystathionine gamma-synthase: A605_11295.
* L-Cysteine <=> Pyruvate. L-Cysteine + H2O <=> Hydrogen sulfide + Pyruvate + Ammonia (R00782, EC 4.4.1.13). Catalysed by cysteine-S-conjugate beta-lyase: A605_10510.
* Mercaptopyruvate => 3-Mercaptolactate. 3-Mercaptolactate + NAD+ <=> Mercaptopyruvate + NADH + H+ (R03104, EC 1.1.1.27). Catalysed by L-lactate dehydrogenase: ldh (A605_13260).
* Mercaptopyruvate => Pyruvate. Mercaptopyruvate + Thioredoxin <=> Hydrogen sulfide + Pyruvate + Thioredoxin disulfide (R03105, EC 2.8.1.2). Catalysed by thiosulfate/3-mercaptopyruvate sulfurtransferase: A605_03380, A605_04490, A605_12590.
* L-Cystine => Thiocysteine. L-Cystine + H2O <=> Pyruvate + Ammonia + Thiocysteine (R02408, EC 4.4.1.13). Catalysed by cysteine-S-conjugate beta-lyase: A605_10510.
* L-Serine => Dehydroalanine. L-Serine <=> Dehydroalanine + H2O (R00590, EC 4.3.1.17). Catalysed by L-serine dehydratase: A605_07995.
* O-Phospho-L-serine <=> 3-Phosphonooxypyruvate. O-Phospho-L-serine + 2-Oxoglutarate <=> 3-Phosphonooxypyruvate + L-Glutamate (R04173, EC 2.6.1.52). Catalysed by phosphoserine aminotransferase: A605_04105.
* 3-Phosphonooxypyruvate <=> 3-Phospho-D-glycerate. 3-Phospho-D-glycerate + NAD+ <=> 3-Phosphonooxypyruvate + NADH + H+ (R01513, EC 1.1.1.95). Catalysed by D-3-phosphoglycerate dehydrogenase / 2-oxoglutarate reductase: A605_06495.
* O-Phospho-L-serine => L-Cysteine. O-Phospho-L-serine + Hydrogen sulfide <=> L-Cysteine + Orthophosphate (R07274, EC 2.5.1.47). Catalysed by cysteine synthase: A605_11750.
* (2R)-3-Sulfolactate <=> 3-Sulfopyruvate. (2R)-3-Sulfolactate + NAD+ <=> 3-Sulfopyruvate + NADH + H+ (R07136, EC 1.1.1.37). Catalysed by malate dehydrogenase: A605_11020.

Name of this pathway: Cysteine and methionine metabolism - Corynebacterium halotolerans
KEGG pathway chn00270
Class: Metabolism > Amino acid metabolism

Cysteine and methionine are sulfur-containing amino acids. Cysteine is synthesized from serine through different pathways in different organism groups. In bacteria and plants, cysteine is converted from serine (via acetylserine) by transfer of hydrogen sulfide. In animals, methionine-derived homocysteine is used as sulfur source and its condensation product with serine (cystathionine) is converted to cysteine. Cysteine is metabolized to pyruvate in multiple routes. Methionine is an essential amino acid, which animals cannot synthesize. In bacteria and plants, methionine is synthesized from aspartate. S-Adenosylmethionine (SAM), synthesized from methionine and ATP, is a methyl group donor in many important transfer reactions including DNA methylation for regulation of gene expression. SAM may also be used to regenerate methionine in the methionine salvage pathway.

Modules complete in this genome
* Cysteine biosynthesis, serine => cysteine (M00021)
* Methionine biosynthesis, aspartate => homoserine => methionine (M00017)
